Organism: Mus musculus (translated from human by orthology)
Modification: phosphorylation
Evidence: text mining, prediction, high-throughput screens or automatic expansion of pathway diagrams; not curated as such by hand; the effect may be indirect

Proteins and sites reported downstream:
1. Tp53: Ser18 [Sparser; PMID 16397295]
2. Trp53: Ser18 [Sparser; PMID 16397295]
3. [this protein]: Ser484 [REACH; PMID 30316146]; Thr487 [REACH; PMID 30316146]

Upstream protein: Xrcc1
Protein name: DNA repair protein XRCC1